# Secondary metabolism > phenolics > flavonoid biosynthesis > flavanones > chalcone isomerase

Organism: Saccharum spontaneum
Source: MapMan bin assignment (PLAZA 5.0)

Genes assigned to this bin (8):
- Sspon.01G0031250-1A
- Sspon.01G0031250-1T
- Sspon.01G0031250-2B
- Sspon.01G0031250-3C
- Sspon.07G0018110-1A
- Sspon.07G0018110-2B
- Sspon.07G0018110-3C
- Sspon.07G0018110-4D

Identifier: 9.2.2.3.1
Parent bin: Secondary metabolism > phenolics > flavonoid biosynthesis > flavanones
